MapMan bin: Protein homeostasis > ubiquitin-proteasome system > 26S proteasome > 20S core particle > assembly > PAC3-PAC4 assembly chaperone dimer > component PAC3
Species: Marchantia polymorpha
Database: MapMan bin assignment (MapMan store resource 538)
Identifier: 19.2.5.1.3.2.1
Parent bin: Protein homeostasis > ubiquitin-proteasome system > 26S proteasome > 20S core particle > assembly > PAC3-PAC4 assembly chaperone dimer

Genes assigned to this bin (1):
- mapoly0005s0179
